Organism: Carica papaya
Source: PlantRegMap
Method: promoter scan with the factor's binding motif, no further support

Genes with the motif in their promoter (253):
evm.TU.supercontig_130.11, evm.TU.supercontig_3.463, evm.TU.supercontig_43.48, evm.TU.supercontig_48.67, evm.TU.supercontig_26.120, evm.TU.supercontig_483.4, evm.TU.supercontig_5.132, evm.TU.supercontig_8.212, evm.TU.supercontig_625.2, evm.TU.supercontig_1.84, evm.TU.supercontig_673.3, evm.TU.supercontig_31.97, evm.TU.supercontig_3.462, evm.TU.supercontig_107.106, evm.TU.supercontig_81.11, evm.TU.supercontig_953.4, evm.TU.supercontig_21.56, evm.TU.supercontig_2.268, evm.TU.supercontig_8.267, evm.TU.supercontig_18.180, evm.TU.supercontig_4.70, evm.TU.supercontig_152.25, evm.TU.supercontig_4.182, evm.TU.supercontig_3.16, evm.TU.supercontig_217.17,
evm.TU.supercontig_1162.1, evm.TU.supercontig_81.102, evm.TU.supercontig_179.5, evm.TU.contig_33013, evm.TU.supercontig_46.148, evm.TU.supercontig_6.254, evm.TU.supercontig_468.3, evm.TU.supercontig_233.22, gevm.TU.contig_36900.1, evm.TU.supercontig_18.181, evm.TU.supercontig_295.4, evm.TU.supercontig_6.26, evm.TU.supercontig_0.111, evm.TU.supercontig_95.13, evm.TU.supercontig_71.35, evm.TU.supercontig_2382.1, evm.TU.supercontig_37.166, evm.TU.supercontig_36.67, evm.TU.supercontig_62.97, evm.TU.supercontig_21.234, evm.TU.supercontig_3.324, evm.TU.supercontig_36.119, evm.TU.supercontig_1.240, evm.TU.supercontig_126.45, gevm.TU.contig_31450.1,
evm.TU.supercontig_112.95, evm.TU.supercontig_38.56, evm.TU.supercontig_215.12, evm.TU.supercontig_75.83, evm.TU.supercontig_5.163, evm.TU.supercontig_80.91, evm.TU.supercontig_169.32, evm.TU.supercontig_19.188, evm.TU.supercontig_30.62, evm.TU.supercontig_104.42, evm.TU.supercontig_15.90, evm.TU.supercontig_104.19, evm.TU.supercontig_32.20, evm.TU.supercontig_6.59, evm.TU.supercontig_26.53, evm.TU.supercontig_21.160, evm.TU.supercontig_143.1, evm.TU.supercontig_2102.1, evm.TU.supercontig_124.37, evm.TU.supercontig_83.47, evm.TU.supercontig_178.21, evm.TU.supercontig_14.112, evm.TU.supercontig_347.3, evm.TU.supercontig_8.208, evm.TU.supercontig_34.144,
evm.TU.contig_43014, evm.TU.supercontig_56.5, evm.TU.supercontig_97.13, evm.TU.supercontig_3.114, evm.TU.supercontig_24.54, evm.TU.supercontig_8.77, evm.TU.supercontig_58.51, evm.TU.supercontig_53.47, evm.TU.supercontig_27.16, evm.TU.supercontig_648.1, evm.TU.supercontig_4.158, evm.TU.supercontig_11.130, evm.TU.supercontig_59.118, evm.TU.supercontig_29.189, evm.TU.supercontig_4.69, evm.TU.supercontig_86.68, evm.TU.supercontig_3.323, evm.TU.supercontig_3.441, evm.TU.supercontig_9.270, evm.TU.contig_44757, evm.TU.supercontig_852.1, evm.TU.supercontig_3.395, evm.TU.supercontig_118.38, evm.TU.supercontig_20.237, evm.TU.supercontig_51.2,
evm.TU.supercontig_97.9, evm.TU.supercontig_136.55, evm.TU.supercontig_13.174, evm.TU.supercontig_36.66, evm.TU.supercontig_2.41, evm.TU.supercontig_178.38, evm.TU.supercontig_43.139, evm.TU.supercontig_1467.2, evm.TU.supercontig_31.52, evm.TU.supercontig_2.269, evm.TU.supercontig_21.183, evm.TU.supercontig_222.11, evm.TU.supercontig_2.108, evm.TU.supercontig_59.50, evm.TU.supercontig_24.47, evm.TU.supercontig_263.10, evm.TU.contig_40322, evm.TU.supercontig_2.110, evm.TU.supercontig_1.264, evm.TU.supercontig_34.165, evm.TU.supercontig_169.11, evm.TU.supercontig_158.11, evm.TU.supercontig_80.43, evm.TU.supercontig_217.4, evm.TU.supercontig_118.37,
gevm.TU.contig_26556.2, evm.TU.supercontig_69.16, evm.TU.supercontig_139.17, evm.TU.supercontig_3948.1, evm.TU.supercontig_81.45, evm.TU.supercontig_25.32, evm.TU.supercontig_1043.1, evm.TU.supercontig_43.30, evm.TU.supercontig_2611.1, evm.TU.supercontig_51.44, evm.TU.supercontig_7.46, evm.TU.supercontig_139.63, evm.TU.supercontig_91.59, evm.TU.supercontig_112.34, evm.TU.supercontig_5.94, evm.TU.supercontig_179.21, evm.TU.supercontig_106.88, evm.TU.supercontig_59.61, evm.TU.supercontig_2.196, evm.TU.supercontig_58.9, evm.TU.supercontig_131.1, evm.TU.supercontig_2.347, evm.TU.contig_44394, evm.TU.supercontig_1288.3, evm.TU.supercontig_2.107,
evm.TU.supercontig_673.2, evm.TU.supercontig_56.53, evm.TU.supercontig_52.58, evm.TU.supercontig_70.38, evm.TU.supercontig_19.277, evm.TU.supercontig_2554.1, evm.TU.supercontig_3.315, evm.TU.supercontig_4.178, evm.TU.supercontig_9.289, evm.TU.supercontig_549.3, evm.TU.supercontig_862.3, evm.TU.supercontig_707.1, evm.TU.supercontig_3.102, evm.TU.contig_41395, evm.TU.supercontig_16.93, evm.TU.supercontig_3.113, evm.TU.contig_32220, evm.TU.supercontig_55.36, evm.TU.supercontig_1027.1, evm.TU.supercontig_43.140, evm.TU.supercontig_363.1, evm.TU.supercontig_30.51, evm.TU.supercontig_183.2, evm.TU.supercontig_83.96, evm.TU.supercontig_2304.1,
evm.TU.supercontig_72.64, evm.TU.supercontig_43.7, evm.TU.supercontig_51.84, evm.TU.supercontig_66.25, evm.TU.supercontig_466.3, evm.TU.contig_37289, evm.TU.supercontig_64.74, evm.TU.supercontig_13.164, evm.TU.supercontig_3234.2, gevm.TU.contig_34985.2, evm.TU.supercontig_35.15, evm.TU.supercontig_217.3, evm.TU.supercontig_131.12, evm.TU.supercontig_2228.1, evm.TU.supercontig_26.276, evm.TU.supercontig_27.40, evm.TU.supercontig_16.172, evm.TU.supercontig_0.153, evm.TU.supercontig_229.6, evm.TU.supercontig_18.76, evm.TU.supercontig_128.14, evm.TU.supercontig_89.13, evm.TU.supercontig_72.31, evm.TU.supercontig_130.12, gevm.TU.contig_34985.1,
evm.TU.supercontig_81.73, evm.TU.supercontig_21.21, evm.TU.supercontig_84.107, evm.TU.supercontig_214.10, evm.TU.supercontig_43.97, evm.TU.supercontig_591.3, evm.TU.contig_44131, evm.TU.supercontig_55.53, evm.TU.supercontig_106.96, evm.TU.supercontig_85.73, evm.TU.supercontig_1247.2, evm.TU.supercontig_110.1, evm.TU.supercontig_23.26, evm.TU.supercontig_57.56, evm.TU.supercontig_169.12, evm.TU.supercontig_8.299, evm.TU.supercontig_48.120, evm.TU.supercontig_85.130, evm.TU.supercontig_104.99, evm.TU.supercontig_3.70, evm.TU.supercontig_14.138, evm.TU.supercontig_19.266, evm.TU.supercontig_21.18, evm.TU.supercontig_8.268, evm.TU.supercontig_1.168,
evm.TU.supercontig_104.33, evm.TU.supercontig_84.53, evm.TU.supercontig_37.192, evm.TU.supercontig_14.117, evm.TU.supercontig_144.3, gevm.TU.contig_41894.1, evm.TU.supercontig_165.26, evm.TU.supercontig_8.311, evm.TU.contig_37856, evm.TU.supercontig_18.140, evm.TU.supercontig_3.504, evm.TU.supercontig_40.72, evm.TU.supercontig_188.16, evm.TU.supercontig_13.293, evm.TU.supercontig_58.34, evm.TU.supercontig_64.112, evm.TU.supercontig_18.34, evm.TU.supercontig_176.4, evm.TU.supercontig_18.77, evm.TU.contig_39128, evm.TU.supercontig_49.100, evm.TU.supercontig_33.139, evm.TU.supercontig_5.291, evm.TU.supercontig_142.14, gevm.TU.contig_34792.2,
evm.TU.supercontig_32.42, evm.TU.supercontig_363.2, evm.TU.supercontig_1622.1

Regulon: evm.TU.supercontig_104.59 targets
